Pathway: Fatty acid biosynthesis - Cellulophaga algicola
KEGG pathway cao00061
Organism: Cellulophaga algicola (Prokaryotes > Bacteria > Bacteroidota > Cellulophaga)
Projected from a reference pathway through KEGG orthologs, so not all of it need apply to this organism.
Class: Metabolism > Lipid metabolism

## Fatty acid biosynthesis, elongation (module M00083, complete in this genome)
Step 1: Acetyl-[acyl-carrier protein] + Malonyl-[acyl-carrier protein] => Acetoacetyl-[acp]. Acetyl-[acyl-carrier protein] + Malonyl-[acyl-carrier protein] <=> Acetoacetyl-[acp] + CO2 + Acyl-carrier protein (R04355, EC 2.3.1.179, 2.3.1.41). Catalysed by 3-oxoacyl-[acyl-carrier-protein] synthase I: Celal_3844; 3-oxoacyl-[acyl-carrier-protein] synthase II: Celal_1279, Celal_3002.
Step 2: Acetoacetyl-[acp] <=> (3R)-3-Hydroxybutanoyl-[acyl-carrier protein]. (3R)-3-Hydroxybutanoyl-[acyl-carrier protein] + NADP+ <=> Acetoacetyl-[acp] + NADPH + H+ (R04533, EC 1.1.1.100). Catalysed by 3-oxoacyl-[acyl-carrier protein] reductase: Celal_2697, Celal_0068, Celal_0646, Celal_3579, Celal_4162, Celal_2826.
Step 3: (3R)-3-Hydroxybutanoyl-[acyl-carrier protein] <=> But-2-enoyl-[acyl-carrier protein]. (3R)-3-Hydroxybutanoyl-[acyl-carrier protein] <=> But-2-enoyl-[acyl-carrier protein] + H2O (R04428, EC 4.2.1.59). Catalysed by 3-hydroxyacyl-[acyl-carrier-protein] dehydratase: Celal_3843; UDP-3-O-[3-hydroxymyristoyl] N-acetylglucosamine deacetylase / 3-hydroxyacyl-[acyl-carrier-protein] dehydratase: Celal_4167.
Step 4: But-2-enoyl-[acyl-carrier protein] <=> Butyryl-[acp]. Butyryl-[acp] + NAD+ <=> But-2-enoyl-[acyl-carrier protein] + NADH + H+ (R04429, EC 1.3.1.9). Catalysed by enoyl-[acyl-carrier protein] reductase I: Celal_4262; enoyl-[acyl-carrier protein] reductase II: Celal_2637. Alternatively: Butyryl-[acp] + NADP+ <=> But-2-enoyl-[acyl-carrier protein] + NADPH + H+ (R04430, EC 1.3.1.10, 1.3.1.104). Catalysed by enoyl-[acyl-carrier protein] reductase I: Celal_4262; enoyl-[acyl-carrier protein] reductase III: Celal_3842.
Step 5: Butyryl-[acp] + Malonyl-[acyl-carrier protein] => 3-Oxohexanoyl-[acp]. Butyryl-[acp] + Malonyl-[acyl-carrier protein] <=> 3-Oxohexanoyl-[acp] + CO2 + Acyl-carrier protein (R04952, EC 2.3.1.179, 2.3.1.41). Catalysed by 3-oxoacyl-[acyl-carrier-protein] synthase I: Celal_3844; 3-oxoacyl-[acyl-carrier-protein] synthase II: Celal_1279, Celal_3002.
Step 6: 3-Oxohexanoyl-[acp] <=> (3R)-3-Hydroxyhexanoyl-[acyl-carrier protein]. (3R)-3-Hydroxyhexanoyl-[acyl-carrier protein] + NADP+ <=> 3-Oxohexanoyl-[acp] + NADPH + H+ (R04953, EC 1.1.1.100). Catalysed by 3-oxoacyl-[acyl-carrier protein] reductase: Celal_2697, Celal_0068, Celal_0646, Celal_3579, Celal_4162, Celal_2826.
Step 7: (3R)-3-Hydroxyhexanoyl-[acyl-carrier protein] <=> trans-Hex-2-enoyl-[acp]. (3R)-3-Hydroxyhexanoyl-[acyl-carrier protein] <=> trans-Hex-2-enoyl-[acp] + H2O (R04954, EC 4.2.1.59). Catalysed by 3-hydroxyacyl-[acyl-carrier-protein] dehydratase: Celal_3843; UDP-3-O-[3-hydroxymyristoyl] N-acetylglucosamine deacetylase / 3-hydroxyacyl-[acyl-carrier-protein] dehydratase: Celal_4167.
Step 8: trans-Hex-2-enoyl-[acp] <=> Hexanoyl-[acp]. Hexanoyl-[acp] + NAD+ <=> trans-Hex-2-enoyl-[acp] + NADH + H+ (R04955, EC 1.3.1.9). Catalysed by enoyl-[acyl-carrier protein] reductase I: Celal_4262; enoyl-[acyl-carrier protein] reductase II: Celal_2637. Alternatively: Hexanoyl-[acp] + NADP+ <=> trans-Hex-2-enoyl-[acp] + NADPH + H+ (R04956, EC 1.3.1.10, 1.3.1.104). Catalysed by enoyl-[acyl-carrier protein] reductase I: Celal_4262; enoyl-[acyl-carrier protein] reductase III: Celal_3842.
Step 9: Hexanoyl-[acp] + Malonyl-[acyl-carrier protein] => 3-Oxooctanoyl-[acp]. Hexanoyl-[acp] + Malonyl-[acyl-carrier protein] <=> 3-Oxooctanoyl-[acp] + CO2 + Acyl-carrier protein (R04957, EC 2.3.1.179, 2.3.1.41). Catalysed by 3-oxoacyl-[acyl-carrier-protein] synthase I: Celal_3844; 3-oxoacyl-[acyl-carrier-protein] synthase II: Celal_1279, Celal_3002.
Step 10: 3-Oxooctanoyl-[acp] <=> (3R)-3-Hydroxyoctanoyl-[acyl-carrier protein]. (3R)-3-Hydroxyoctanoyl-[acyl-carrier protein] + NADP+ <=> 3-Oxooctanoyl-[acp] + NADPH + H+ (R04536, EC 1.1.1.100). Catalysed by 3-oxoacyl-[acyl-carrier protein] reductase: Celal_2697, Celal_0068, Celal_0646, Celal_3579, Celal_4162, Celal_2826.
Step 11: (3R)-3-Hydroxyoctanoyl-[acyl-carrier protein] <=> trans-Oct-2-enoyl-[acp]. (3R)-3-Hydroxyoctanoyl-[acyl-carrier protein] <=> trans-Oct-2-enoyl-[acp] + H2O (R04537, EC 4.2.1.59). Catalysed by 3-hydroxyacyl-[acyl-carrier-protein] dehydratase: Celal_3843; UDP-3-O-[3-hydroxymyristoyl] N-acetylglucosamine deacetylase / 3-hydroxyacyl-[acyl-carrier-protein] dehydratase: Celal_4167.
Step 12: trans-Oct-2-enoyl-[acp] <=> Octanoyl-[acp]. Octanoyl-[acp] + NAD+ <=> trans-Oct-2-enoyl-[acp] + NADH + H+ (R04958, EC 1.3.1.9). Catalysed by enoyl-[acyl-carrier protein] reductase I: Celal_4262; enoyl-[acyl-carrier protein] reductase II: Celal_2637. Alternatively: Octanoyl-[acp] + NADP+ <=> trans-Oct-2-enoyl-[acp] + NADPH + H+ (R04959, EC 1.3.1.10, 1.3.1.104). Catalysed by enoyl-[acyl-carrier protein] reductase I: Celal_4262; enoyl-[acyl-carrier protein] reductase III: Celal_3842.
Step 13: Octanoyl-[acp] + Malonyl-[acyl-carrier protein] => 3-Oxodecanoyl-[acp]. Octanoyl-[acp] + Malonyl-[acyl-carrier protein] <=> 3-Oxodecanoyl-[acp] + CO2 + Acyl-carrier protein (R04960, EC 2.3.1.179, 2.3.1.41). Catalysed by 3-oxoacyl-[acyl-carrier-protein] synthase I: Celal_3844; 3-oxoacyl-[acyl-carrier-protein] synthase II: Celal_1279, Celal_3002.
Step 14: 3-Oxodecanoyl-[acp] <=> (3R)-3-Hydroxydecanoyl-[acyl-carrier protein]. (3R)-3-Hydroxydecanoyl-[acyl-carrier protein] + NADP+ <=> 3-Oxodecanoyl-[acp] + NADPH (R04534, EC 1.1.1.100). Catalysed by 3-oxoacyl-[acyl-carrier protein] reductase: Celal_2697, Celal_0068, Celal_0646, Celal_3579, Celal_4162, Celal_2826.
Step 15: (3R)-3-Hydroxydecanoyl-[acyl-carrier protein] <=> trans-Dec-2-enoyl-[acp]. (3R)-3-Hydroxydecanoyl-[acyl-carrier protein] <=> trans-Dec-2-enoyl-[acp] + H2O (R04535, EC 4.2.1.59). Catalysed by 3-hydroxyacyl-[acyl-carrier-protein] dehydratase: Celal_3843; UDP-3-O-[3-hydroxymyristoyl] N-acetylglucosamine deacetylase / 3-hydroxyacyl-[acyl-carrier-protein] dehydratase: Celal_4167.
Step 16: trans-Dec-2-enoyl-[acp] <=> Decanoyl-[acp]. Decanoyl-[acp] + NAD+ <=> trans-Dec-2-enoyl-[acp] + NADH + H+ (R04961, EC 1.3.1.9). Catalysed by enoyl-[acyl-carrier protein] reductase I: Celal_4262; enoyl-[acyl-carrier protein] reductase II: Celal_2637. Alternatively: Decanoyl-[acp] + NADP+ <=> trans-Dec-2-enoyl-[acp] + NADPH + H+ (R04962, EC 1.3.1.10, 1.3.1.104). Catalysed by enoyl-[acyl-carrier protein] reductase I: Celal_4262; enoyl-[acyl-carrier protein] reductase III: Celal_3842.
Step 17: Decanoyl-[acp] + Malonyl-[acyl-carrier protein] => 3-Oxododecanoyl-[acp]. Decanoyl-[acp] + Malonyl-[acyl-carrier protein] <=> 3-Oxododecanoyl-[acp] + CO2 + Acyl-carrier protein (R04963, EC 2.3.1.179, 2.3.1.41). Catalysed by 3-oxoacyl-[acyl-carrier-protein] synthase I: Celal_3844; 3-oxoacyl-[acyl-carrier-protein] synthase II: Celal_1279, Celal_3002.
Step 18: 3-Oxododecanoyl-[acp] <=> (3R)-3-Hydroxydodecanoyl-[acyl-carrier protein]. (3R)-3-Hydroxydodecanoyl-[acyl-carrier protein] + NADP+ <=> 3-Oxododecanoyl-[acp] + NADPH + H+ (R04964, EC 1.1.1.100). Catalysed by 3-oxoacyl-[acyl-carrier protein] reductase: Celal_2697, Celal_0068, Celal_0646, Celal_3579, Celal_4162, Celal_2826.
Step 19: (3R)-3-Hydroxydodecanoyl-[acyl-carrier protein] <=> trans-Dodec-2-enoyl-[acp]. (3R)-3-Hydroxydodecanoyl-[acyl-carrier protein] <=> trans-Dodec-2-enoyl-[acp] + H2O (R04965, EC 4.2.1.59). Catalysed by 3-hydroxyacyl-[acyl-carrier-protein] dehydratase: Celal_3843; UDP-3-O-[3-hydroxymyristoyl] N-acetylglucosamine deacetylase / 3-hydroxyacyl-[acyl-carrier-protein] dehydratase: Celal_4167.
Step 20: trans-Dodec-2-enoyl-[acp] <=> Dodecanoyl-[acyl-carrier protein]. Dodecanoyl-[acyl-carrier protein] + NAD+ <=> trans-Dodec-2-enoyl-[acp] + NADH + H+ (R04724, EC 1.3.1.9). Catalysed by enoyl-[acyl-carrier protein] reductase I: Celal_4262; enoyl-[acyl-carrier protein] reductase II: Celal_2637. Alternatively: Dodecanoyl-[acyl-carrier protein] + NADP+ <=> trans-Dodec-2-enoyl-[acp] + NADPH + H+ (R04725, EC 1.3.1.10, 1.3.1.104). Catalysed by enoyl-[acyl-carrier protein] reductase I: Celal_4262; enoyl-[acyl-carrier protein] reductase III: Celal_3842.
Step 21: Dodecanoyl-[acyl-carrier protein] + Malonyl-[acyl-carrier protein] => 3-Oxotetradecanoyl-[acp]. Dodecanoyl-[acyl-carrier protein] + Malonyl-[acyl-carrier protein] <=> 3-Oxotetradecanoyl-[acp] + CO2 + Acyl-carrier protein (R04726, EC 2.3.1.179, 2.3.1.41). Catalysed by 3-oxoacyl-[acyl-carrier-protein] synthase I: Celal_3844; 3-oxoacyl-[acyl-carrier-protein] synthase II: Celal_1279, Celal_3002.
Step 22: 3-Oxotetradecanoyl-[acp] <=> (3R)-3-Hydroxytetradecanoyl-[acyl-carrier protein]. (3R)-3-Hydroxytetradecanoyl-[acyl-carrier protein] + NADP+ <=> 3-Oxotetradecanoyl-[acp] + NADPH + H+ (R04566, EC 1.1.1.100). Catalysed by 3-oxoacyl-[acyl-carrier protein] reductase: Celal_2697, Celal_0068, Celal_0646, Celal_3579, Celal_4162, Celal_2826.
Step 23: (3R)-3-Hydroxytetradecanoyl-[acyl-carrier protein] <=> trans-Tetradec-2-enoyl-[acp]. (3R)-3-Hydroxytetradecanoyl-[acyl-carrier protein] <=> trans-Tetradec-2-enoyl-[acp] + H2O (R04568, EC 4.2.1.59). Catalysed by 3-hydroxyacyl-[acyl-carrier-protein] dehydratase: Celal_3843; UDP-3-O-[3-hydroxymyristoyl] N-acetylglucosamine deacetylase / 3-hydroxyacyl-[acyl-carrier-protein] dehydratase: Celal_4167.
Step 24: trans-Tetradec-2-enoyl-[acp] <=> Tetradecanoyl-[acp]. Tetradecanoyl-[acp] + NAD+ <=> trans-Tetradec-2-enoyl-[acp] + NADH + H+ (R04966, EC 1.3.1.9). Catalysed by enoyl-[acyl-carrier protein] reductase I: Celal_4262; enoyl-[acyl-carrier protein] reductase II: Celal_2637. Alternatively: Tetradecanoyl-[acp] + NADP+ <=> trans-Tetradec-2-enoyl-[acp] + NADPH + H+ (R04967, EC 1.3.1.10, 1.3.1.104). Catalysed by enoyl-[acyl-carrier protein] reductase I: Celal_4262; enoyl-[acyl-carrier protein] reductase III: Celal_3842.
Step 25: Tetradecanoyl-[acp] + Malonyl-[acyl-carrier protein] => 3-Oxohexadecanoyl-[acp]. Tetradecanoyl-[acp] + Malonyl-[acyl-carrier protein] <=> 3-Oxohexadecanoyl-[acp] + CO2 + Acyl-carrier protein (R04968, EC 2.3.1.179, 2.3.1.41). Catalysed by 3-oxoacyl-[acyl-carrier-protein] synthase I: Celal_3844; 3-oxoacyl-[acyl-carrier-protein] synthase II: Celal_1279, Celal_3002.
Step 26: 3-Oxohexadecanoyl-[acp] <=> (3R)-3-Hydroxypalmitoyl-[acyl-carrier protein]. (3R)-3-Hydroxypalmitoyl-[acyl-carrier protein] + NADP+ <=> 3-Oxohexadecanoyl-[acp] + NADPH + H+ (R04543, EC 1.1.1.100). Catalysed by 3-oxoacyl-[acyl-carrier protein] reductase: Celal_2697, Celal_0068, Celal_0646, Celal_3579, Celal_4162, Celal_2826.
Step 27: (3R)-3-Hydroxypalmitoyl-[acyl-carrier protein] <=> trans-Hexadec-2-enoyl-[acp]. (3R)-3-Hydroxypalmitoyl-[acyl-carrier protein] <=> trans-Hexadec-2-enoyl-[acp] + H2O (R04544, EC 4.2.1.59). Catalysed by 3-hydroxyacyl-[acyl-carrier-protein] dehydratase: Celal_3843; UDP-3-O-[3-hydroxymyristoyl] N-acetylglucosamine deacetylase / 3-hydroxyacyl-[acyl-carrier-protein] dehydratase: Celal_4167.
Step 28: trans-Hexadec-2-enoyl-[acp] <=> Hexadecanoyl-[acp]. Hexadecanoyl-[acp] + NAD+ <=> trans-Hexadec-2-enoyl-[acp] + NADH + H+ (R04969, EC 1.3.1.9). Catalysed by enoyl-[acyl-carrier protein] reductase I: Celal_4262; enoyl-[acyl-carrier protein] reductase II: Celal_2637. Alternatively: Hexadecanoyl-[acp] + NADP+ <=> trans-Hexadec-2-enoyl-[acp] + NADPH + H+ (R04970, EC 1.3.1.10, 1.3.1.104). Catalysed by enoyl-[acyl-carrier protein] reductase I: Celal_4262; enoyl-[acyl-carrier protein] reductase III: Celal_3842.

## Fatty acid biosynthesis, initiation (module M00082, complete in this genome)
Step 1: Acetyl-CoA <=> Malonyl-CoA. ATP + Acetyl-CoA + HCO3- <=> ADP + Orthophosphate + Malonyl-CoA (R00742, EC 6.4.1.2). Catalysed by acetyl-CoA carboxylase, biotin carboxylase subunit: Celal_1338; acetyl-CoA carboxylase carboxyl transferase subunit alpha: Celal_2544; acetyl-CoA carboxylase carboxyl transferase subunit beta: Celal_2243; acetyl-CoA carboxylase biotin carboxyl carrier protein: Celal_1339.
Step 2: Malonyl-CoA => Malonyl-[acyl-carrier protein]. Malonyl-CoA + Acyl-carrier protein <=> CoA + Malonyl-[acyl-carrier protein] (R01626, EC 2.3.1.39). Catalysed by [acyl-carrier-protein] S-malonyltransferase: Celal_2106.
Step 3: From the substrate of step 1: Acetyl-CoA => Acetyl-[acyl-carrier protein]. Reaction R01624. No gene is listed for this step.
Step 4: Acetyl-[acyl-carrier protein] + Malonyl-[acyl-carrier protein] => Acetoacetyl-[acp]. Reaction R04355 (Celal_3844, Celal_1279, Celal_3002), as in step 1 of module M00083.
- Alternative to steps 3-4: Acetyl-CoA + Malonyl-[acyl-carrier protein] => Acetoacetyl-[acp]. Acetyl-CoA + Malonyl-[acyl-carrier protein] <=> Acetoacetyl-[acp] + CoA + CO2 (R10707, EC 2.3.1.180). Catalysed by 3-oxoacyl-[acyl-carrier-protein] synthase III: Celal_0727, Celal_2415, Celal_1340.

## Further reactions
- Hexadecanoic acid => Palmitoyl-CoA. ATP + Hexadecanoic acid + CoA <=> AMP + Palmitoyl-CoA + Diphosphate (R01280, EC 6.2.1.3). Catalysed by long-chain-fatty-acid---CoA ligase: Celal_0102.
- Acyl-[acyl-carrier protein] + Malonyl-[acyl-carrier protein] => 3-Oxoacyl-[acyl-carrier protein]. Acyl-[acyl-carrier protein] + Malonyl-[acyl-carrier protein] <=> 3-Oxoacyl-[acyl-carrier protein] + CO2 + Acyl-carrier protein (R02768, EC 2.3.1.179, 2.3.1.41). Catalysed by 3-oxoacyl-[acyl-carrier-protein] synthase I: Celal_3844; 3-oxoacyl-[acyl-carrier-protein] synthase II: Celal_1279, Celal_3002.
- 3-Oxoacyl-[acyl-carrier protein] <=> (3R)-3-Hydroxyacyl-[acyl-carrier protein]. (3R)-3-Hydroxyacyl-[acyl-carrier protein] + NADP+ <=> 3-Oxoacyl-[acyl-carrier protein] + NADPH + H+ (R02767, EC 1.1.1.100). Catalysed by 3-oxoacyl-[acyl-carrier protein] reductase: Celal_2697, Celal_0068, Celal_0646, Celal_3579, Celal_4162, Celal_2826.
- (3R)-3-Hydroxyacyl-[acyl-carrier protein] <=> trans-2,3-Dehydroacyl-[acyl-carrier protein]. (3R)-3-Hydroxyacyl-[acyl-carrier protein] <=> trans-2,3-Dehydroacyl-[acyl-carrier protein] + H2O (R10208, EC 4.2.1.59). Catalysed by 3-hydroxyacyl-[acyl-carrier-protein] dehydratase: Celal_3843; UDP-3-O-[3-hydroxymyristoyl] N-acetylglucosamine deacetylase / 3-hydroxyacyl-[acyl-carrier-protein] dehydratase: Celal_4167.
- trans-2,3-Dehydroacyl-[acyl-carrier protein] <=> Acyl-[acyl-carrier protein]. Acyl-[acyl-carrier protein] + NAD+ <=> trans-2,3-Dehydroacyl-[acyl-carrier protein] + NADH + H+ (R01403, EC 1.3.1.9). Catalysed by enoyl-[acyl-carrier protein] reductase I: Celal_4262; enoyl-[acyl-carrier protein] reductase II: Celal_2637.
- trans-2,3-Dehydroacyl-[acyl-carrier protein] <=> Acyl-[acyl-carrier protein]. Acyl-[acyl-carrier protein] + NADP+ <=> trans-2,3-Dehydroacyl-[acyl-carrier protein] + NADPH + H+ (R01404, EC 1.3.1.10, 1.3.1.104). Catalysed by enoyl-[acyl-carrier protein] reductase I: Celal_4262; enoyl-[acyl-carrier protein] reductase III: Celal_3842.
- Hexadecanoyl-[acp] + Malonyl-[acyl-carrier protein] => 3-Oxostearoyl-[acp]. Hexadecanoyl-[acp] + Malonyl-[acyl-carrier protein] <=> 3-Oxostearoyl-[acp] + Acyl-carrier protein + CO2 (R07762, EC 2.3.1.179, 2.3.1.41). Catalysed by 3-oxoacyl-[acyl-carrier-protein] synthase I: Celal_3844; 3-oxoacyl-[acyl-carrier-protein] synthase II: Celal_1279, Celal_3002.
- 3-Oxostearoyl-[acp] <=> (3R)-3-Hydroxyoctadecanoyl-[acyl-carrier protein]. 3-Oxostearoyl-[acp] + NADPH + H+ <=> (3R)-3-Hydroxyoctadecanoyl-[acyl-carrier protein] + NADP+ (R07763, EC 1.1.1.100). Catalysed by 3-oxoacyl-[acyl-carrier protein] reductase: Celal_2697, Celal_0068, Celal_0646, Celal_3579, Celal_4162, Celal_2826.
- (3R)-3-Hydroxyoctadecanoyl-[acyl-carrier protein] <=> (2E)-Octadecenoyl-[acp]. (3R)-3-Hydroxyoctadecanoyl-[acyl-carrier protein] <=> (2E)-Octadecenoyl-[acp] + H2O (R07764, EC 2.3.1.-, 4.2.1.-). Catalysed by 3-hydroxyacyl-[acyl-carrier-protein] dehydratase: Celal_3843.
- (2E)-Octadecenoyl-[acp] <=> Octadecanoyl-[acyl-carrier protein]. (2E)-Octadecenoyl-[acp] + NADH + H+ <=> Octadecanoyl-[acyl-carrier protein] + NAD+ (R07765, EC 1.3.1.9). Catalysed by enoyl-[acyl-carrier protein] reductase I: Celal_4262; enoyl-[acyl-carrier protein] reductase II: Celal_2637.
- Octadecanoyl-[acyl-carrier protein] => Oleoyl-[acyl-carrier protein]. Octadecanoyl-[acyl-carrier protein] + 2 Reduced ferredoxin + Oxygen + 2 H+ <=> Oleoyl-[acyl-carrier protein] + 2 Oxidized ferredoxin + 2 H2O (R03370, EC 1.14.19.2). Catalysed by acyl-[acyl-carrier protein] desaturase: Celal_1233.
- Hexadecanoyl-[acp] => Hexadecenoyl-[acyl-carrier protein]. Hexadecanoyl-[acp] + 2 Reduced ferredoxin + Oxygen + 2 H+ <=> Hexadecenoyl-[acyl-carrier protein] + 2 Oxidized ferredoxin + 2 H2O (R08161, EC 1.14.19.2). Catalysed by acyl-[acyl-carrier protein] desaturase: Celal_1233.
- Long-chain fatty acid => Long-chain acyl-CoA. ATP + Long-chain fatty acid + CoA <=> AMP + Diphosphate + Long-chain acyl-CoA (R00390, EC 6.2.1.3). Catalysed by long-chain-fatty-acid---CoA ligase: Celal_0102.

## Other genes on the map
- Celal_3845: Acyl carrier protein [K02078]
- Celal_1280: Acyl carrier protein [K02078]

## Modules complete in this genome
- beta-Oxidation, acyl-CoA synthesis (M00086)
- Fatty acid biosynthesis, initiation (M00082)
- Fatty acid biosynthesis, elongation (M00083)
